One subsystem of AGORA2 Dermabacter sp HFH0086, a genome-scale metabolic model of Dermabacter sp HFH0086, version 2.01: 5 reactions and 8 genes.

- Acetoacetate + ATP + CoA -> Acetoacetyl-CoA + AMP + Diphosphate in the cytosol. Acetoacetyl Coenzyme A:Acetate Coa-Transferase (EC 6.2.1.16), encoded by (HMPREF1484_RS06830 or HMPREF1484_RS01640 or HMPREF1484_RS08760) and unknown gene.
- (Z)-but-2-ene-1,2,3-tricarboxylate + H2O <-> (2S,3R)-3-hydroxybutane-1,2,3-tricarboxylate in the cytosol. 2-Methylisocitrate Dehydratase (EC 4.2.1.99), encoded by HMPREF1484_RS08625.
- 2-Oxobutanoate + CoA -> Formate + Propanoyl-CoA in the cytosol. 2-Oxobutanoate formate lyase (EC 2.3.1.54), encoded by HMPREF1484_RS05650 or HMPREF1484_RS05655.
- phosphate + Propanoyl-CoA -> CoA + Propanoyl phosphate in the cytosol. Phosphate acetyltransferase (EC 2.3.1.8), encoded by HMPREF1484_RS04835.
- ADP + Propanoyl phosphate <-> ATP + Propionate in the cytosol. Propionate kinase (EC 2.7.2.1), encoded by HMPREF1484_RS04830.

Genes: HMPREF1484_RS06830, HMPREF1484_RS01640, HMPREF1484_RS08760, HMPREF1484_RS08625, HMPREF1484_RS05650, HMPREF1484_RS05655, HMPREF1484_RS04830, HMPREF1484_RS04835

Subsystem: Propanoate metabolism